# Fatty acid elongation - Xiphophorus couchianus (Monterrey platyfish)
KEGG pathway xco00062
Organism: Xiphophorus couchianus (Monterrey platyfish) (Eukaryotes > Animals > Fishes > other Teleostei)
Derived from the reference map by orthology, which does not show that the pathway is active here.
Class: Metabolism > Lipid metabolism

[Fatty acid elongation in mitochondria (module M00085, complete in this genome)]
Step 1: Acyl-CoA + Acetyl-CoA => 3-Oxoacyl-CoA. Acyl-CoA + Acetyl-CoA <=> CoA + 3-Oxoacyl-CoA (R00391, EC 2.3.1.16). Catalysed by acetyl-CoA acyltransferase 2: acaa2 (114154595); acetyl-CoA acyltransferase: hadhb (114158666).
Step 2: 3-Oxoacyl-CoA <=> (3S)-3-Hydroxyacyl-CoA. (3S)-3-Hydroxyacyl-CoA + NAD+ <=> 3-Oxoacyl-CoA + NADH + H+ (R01778, EC 1.1.1.211, 1.1.1.35). Catalysed by 3-hydroxyacyl-CoA dehydrogenase: hadh (114145464); enoyl-CoA hydratase / long-chain 3-hydroxyacyl-CoA dehydrogenase: hadhab (114133804).
Step 3: (3S)-3-Hydroxyacyl-CoA <=> trans-2,3-Dehydroacyl-CoA. (3S)-3-Hydroxyacyl-CoA <=> trans-2,3-Dehydroacyl-CoA + H2O (R02685, EC 4.2.1.17). Catalysed by enoyl-CoA hydratase: echs1 (114138350); enoyl-CoA hydratase / long-chain 3-hydroxyacyl-CoA dehydrogenase: hadhab.
Step 4: trans-2,3-Dehydroacyl-CoA => Acyl-CoA. Acyl-CoA + NADP+ <=> trans-2,3-Dehydroacyl-CoA + NADPH + H+ (R07162, EC 1.3.1.38). Catalysed by mitochondrial enoyl-[acyl-carrier protein] reductase / trans-2-enoyl-CoA reductase: mecr (114139554).
Step 5: From the substrate of step 1: Butanoyl-CoA + Acetyl-CoA => 3-Oxohexanoyl-CoA. Acetyl-CoA + Butanoyl-CoA <=> CoA + 3-Oxohexanoyl-CoA (R01177, EC 2.3.1.16). Catalysed by acetyl-CoA acyltransferase 2: acaa2; acetyl-CoA acyltransferase: hadhb.
Step 6: 3-Oxohexanoyl-CoA <=> (S)-Hydroxyhexanoyl-CoA. (S)-Hydroxyhexanoyl-CoA + NAD+ <=> 3-Oxohexanoyl-CoA + NADH + H+ (R04748, EC 1.1.1.211, 1.1.1.35). Catalysed by 3-hydroxyacyl-CoA dehydrogenase: hadh; enoyl-CoA hydratase / long-chain 3-hydroxyacyl-CoA dehydrogenase: hadhab.
Step 7: (S)-Hydroxyhexanoyl-CoA <=> trans-Hex-2-enoyl-CoA. (S)-Hydroxyhexanoyl-CoA <=> trans-Hex-2-enoyl-CoA + H2O (R04749, EC 4.2.1.17). Catalysed by enoyl-CoA hydratase: echs1; enoyl-CoA hydratase / long-chain 3-hydroxyacyl-CoA dehydrogenase: hadhab.
Step 8: trans-Hex-2-enoyl-CoA => Hexanoyl-CoA. trans-Hex-2-enoyl-CoA + NADPH + H+ <=> Hexanoyl-CoA + NADP+ (R06985, EC 1.3.1.38). Catalysed by mitochondrial enoyl-[acyl-carrier protein] reductase / trans-2-enoyl-CoA reductase: mecr.
Step 9: Hexanoyl-CoA + Acetyl-CoA => 3-Oxooctanoyl-CoA. Hexanoyl-CoA + Acetyl-CoA <=> CoA + 3-Oxooctanoyl-CoA (R04747, EC 2.3.1.16). Catalysed by acetyl-CoA acyltransferase 2: acaa2; acetyl-CoA acyltransferase: hadhb.
Step 10: 3-Oxooctanoyl-CoA <=> (S)-3-Hydroxyoctanoyl-CoA. (S)-3-Hydroxyoctanoyl-CoA + NAD+ <=> 3-Oxooctanoyl-CoA + NADH + H+ (R04745, EC 1.1.1.211, 1.1.1.35). Catalysed by 3-hydroxyacyl-CoA dehydrogenase: hadh; enoyl-CoA hydratase / long-chain 3-hydroxyacyl-CoA dehydrogenase: hadhab.
Step 11: (S)-3-Hydroxyoctanoyl-CoA <=> trans-Oct-2-enoyl-CoA. (S)-3-Hydroxyoctanoyl-CoA <=> trans-Oct-2-enoyl-CoA + H2O (R04746, EC 4.2.1.17). Catalysed by enoyl-CoA hydratase: echs1; enoyl-CoA hydratase / long-chain 3-hydroxyacyl-CoA dehydrogenase: hadhab.
Step 12: trans-Oct-2-enoyl-CoA => Octanoyl-CoA. Octanoyl-CoA + NADP+ <=> trans-Oct-2-enoyl-CoA + NADPH + H+ (R03776, EC 1.3.1.38). Catalysed by mitochondrial enoyl-[acyl-carrier protein] reductase / trans-2-enoyl-CoA reductase: mecr.
Step 13: Octanoyl-CoA + Acetyl-CoA => 3-Oxodecanoyl-CoA. Octanoyl-CoA + Acetyl-CoA <=> CoA + 3-Oxodecanoyl-CoA (R03778, EC 2.3.1.16). Catalysed by acetyl-CoA acyltransferase 2: acaa2; acetyl-CoA acyltransferase: hadhb.
Step 14: 3-Oxodecanoyl-CoA <=> (S)-Hydroxydecanoyl-CoA. (S)-Hydroxydecanoyl-CoA + NAD+ <=> 3-Oxodecanoyl-CoA + NADH + H+ (R04743, EC 1.1.1.211, 1.1.1.35). Catalysed by 3-hydroxyacyl-CoA dehydrogenase: hadh; enoyl-CoA hydratase / long-chain 3-hydroxyacyl-CoA dehydrogenase: hadhab.
Step 15: (S)-Hydroxydecanoyl-CoA <=> trans-Dec-2-enoyl-CoA. (S)-Hydroxydecanoyl-CoA <=> trans-Dec-2-enoyl-CoA + H2O (R04744, EC 4.2.1.17). Catalysed by enoyl-CoA hydratase: echs1; enoyl-CoA hydratase / long-chain 3-hydroxyacyl-CoA dehydrogenase: hadhab.
Step 16: trans-Dec-2-enoyl-CoA => Decanoyl-CoA. Decanoyl-CoA + NADP+ <=> trans-Dec-2-enoyl-CoA + NADPH + H+ (R04753, EC 1.3.1.38). Catalysed by mitochondrial enoyl-[acyl-carrier protein] reductase / trans-2-enoyl-CoA reductase: mecr.
Step 17: Decanoyl-CoA + Acetyl-CoA => 3-Oxododecanoyl-CoA. Decanoyl-CoA + Acetyl-CoA <=> CoA + 3-Oxododecanoyl-CoA (R04742, EC 2.3.1.16). Catalysed by acetyl-CoA acyltransferase 2: acaa2; acetyl-CoA acyltransferase: hadhb.
Step 18: 3-Oxododecanoyl-CoA <=> (S)-3-Hydroxydodecanoyl-CoA. (S)-3-Hydroxydodecanoyl-CoA + NAD+ <=> 3-Oxododecanoyl-CoA + NADH + H+ (R04741, EC 1.1.1.211, 1.1.1.35). Catalysed by 3-hydroxyacyl-CoA dehydrogenase: hadh; enoyl-CoA hydratase / long-chain 3-hydroxyacyl-CoA dehydrogenase: hadhab.
Step 19: (S)-3-Hydroxydodecanoyl-CoA <=> 2-trans-Dodecenoyl-CoA. (S)-3-Hydroxydodecanoyl-CoA <=> 2-trans-Dodecenoyl-CoA + H2O (R04170, EC 4.2.1.17). Catalysed by enoyl-CoA hydratase: echs1; enoyl-CoA hydratase / long-chain 3-hydroxyacyl-CoA dehydrogenase: hadhab.
Step 20: 2-trans-Dodecenoyl-CoA => Lauroyl-CoA. Lauroyl-CoA + NADP+ <=> 2-trans-Dodecenoyl-CoA + NADPH + H+ (R03856, EC 1.3.1.38). Catalysed by mitochondrial enoyl-[acyl-carrier protein] reductase / trans-2-enoyl-CoA reductase: mecr.
Step 21: Lauroyl-CoA + Acetyl-CoA => 3-Oxotetradecanoyl-CoA. Lauroyl-CoA + Acetyl-CoA <=> CoA + 3-Oxotetradecanoyl-CoA (R03858, EC 2.3.1.16). Catalysed by acetyl-CoA acyltransferase 2: acaa2; acetyl-CoA acyltransferase: hadhb.
Step 22: 3-Oxotetradecanoyl-CoA <=> (S)-3-Hydroxytetradecanoyl-CoA. (S)-3-Hydroxytetradecanoyl-CoA + NAD+ <=> 3-Oxotetradecanoyl-CoA + NADH (R04739, EC 1.1.1.211, 1.1.1.35). Catalysed by 3-hydroxyacyl-CoA dehydrogenase: hadh; enoyl-CoA hydratase / long-chain 3-hydroxyacyl-CoA dehydrogenase: hadhab.
Step 23: (S)-3-Hydroxytetradecanoyl-CoA <=> trans-Tetradec-2-enoyl-CoA. (S)-3-Hydroxytetradecanoyl-CoA <=> trans-Tetradec-2-enoyl-CoA + H2O (R04740, EC 4.2.1.17). Catalysed by enoyl-CoA hydratase: echs1; enoyl-CoA hydratase / long-chain 3-hydroxyacyl-CoA dehydrogenase: hadhab.
Step 24: trans-Tetradec-2-enoyl-CoA => Tetradecanoyl-CoA. Tetradecanoyl-CoA + NADP+ <=> trans-Tetradec-2-enoyl-CoA + NADPH + H+ (R03989, EC 1.3.1.38). Catalysed by mitochondrial enoyl-[acyl-carrier protein] reductase / trans-2-enoyl-CoA reductase: mecr.
Step 25: Tetradecanoyl-CoA + Acetyl-CoA => 3-Oxopalmitoyl-CoA. Tetradecanoyl-CoA + Acetyl-CoA <=> CoA + 3-Oxopalmitoyl-CoA (R03991, EC 2.3.1.16). Catalysed by acetyl-CoA acyltransferase 2: acaa2; acetyl-CoA acyltransferase: hadhb.
Step 26: 3-Oxopalmitoyl-CoA <=> (S)-3-Hydroxyhexadecanoyl-CoA. (S)-3-Hydroxyhexadecanoyl-CoA + NAD+ <=> 3-Oxopalmitoyl-CoA + NADH + H+ (R04737, EC 1.1.1.211, 1.1.1.35). Catalysed by 3-hydroxyacyl-CoA dehydrogenase: hadh; enoyl-CoA hydratase / long-chain 3-hydroxyacyl-CoA dehydrogenase: hadhab.
Step 27: (S)-3-Hydroxyhexadecanoyl-CoA <=> trans-Hexadec-2-enoyl-CoA. (S)-3-Hydroxyhexadecanoyl-CoA <=> trans-Hexadec-2-enoyl-CoA + H2O (R04738, EC 4.2.1.17). Catalysed by enoyl-CoA hydratase: echs1; enoyl-CoA hydratase / long-chain 3-hydroxyacyl-CoA dehydrogenase: hadhab.
Step 28: trans-Hexadec-2-enoyl-CoA => Palmitoyl-CoA. Palmitoyl-CoA + NADP+ <=> trans-Hexadec-2-enoyl-CoA + NADPH + H+ (R01278, EC 1.3.1.38). Catalysed by mitochondrial enoyl-[acyl-carrier protein] reductase / trans-2-enoyl-CoA reductase: mecr.

[Further reactions]
  Palmitoyl-CoA => Hexadecanoic acid. Palmitoyl-CoA + H2O <=> CoA + Hexadecanoic acid (R01274, EC 3.1.2.2, 3.1.2.22). Catalysed by acyl-coenzyme A thioesterase 1/2/4: 114146464, acot20 (114146466), 114146467, 114146469, 114149730, 114158829, 114161226; palmitoyl-protein thioesterase: 114141548, ppt1 (114156111), ppt2b (114156141); acyl-coenzyme A thioesterase 7: acot7 (114143995).
  Malonyl-CoA + Very-long-chain acyl-CoA => Very-long-chain 3-oxoacyl-CoA. Very-long-chain acyl-CoA + Malonyl-CoA <=> Very-long-chain 3-oxoacyl-CoA + CO2 + CoA (R10825, EC 2.3.1.199). Catalysed by elongation of very long chain fatty acids protein 6: 114138059, elovl6 (114139428), 114151949; elongation of very long chain fatty acids protein 5: elovl5 (114137975); elongation of very long chain fatty acids protein 1: elovl1a (114145795), elovl1b (114150757); elongation of very long chain fatty acids protein 4: elovl4a (114142270), elovl8a (114146238), elovl8b (114151186), 114158200; elongation of very long chain fatty acids protein 7: elovl7a (114154210).
  Very-long-chain 3-oxoacyl-CoA => Very-long-chain (3R)-3-hydroxyacyl-CoA. Very-long-chain (3R)-3-hydroxyacyl-CoA + NADP+ <=> Very-long-chain 3-oxoacyl-CoA + NADPH + H+ (R10826, EC 1.1.1.330). Catalysed by 17beta-estradiol 17-dehydrogenase / very-long-chain 3-oxoacyl-CoA reductase: hsd17b12b (114143196), 114153381, 114153382, hsd17b12a (114157070).
  Very-long-chain (3R)-3-hydroxyacyl-CoA => Very-long-chain trans-2,3-dehydroacyl-CoA. Very-long-chain (3R)-3-hydroxyacyl-CoA <=> Very-long-chain trans-2,3-dehydroacyl-CoA + H2O (R10827, EC 4.2.1.134). Catalysed by very-long-chain (3R)-3-hydroxyacyl-CoA dehydratase: hacd1 (114136771), 114143381, hacd2 (114147919), hacd4 (114157528), hacd3 (114159466).
  Very-long-chain trans-2,3-dehydroacyl-CoA => Long-chain acyl-CoA. Very-long-chain acyl-CoA + NADP+ <=> Very-long-chain trans-2,3-dehydroacyl-CoA + NADPH + H+ (R10828, EC 1.3.1.93). Catalysed by very-long-chain enoyl-CoA reductase: tecrl2a (114136676), tecrb (114144650), tecra (114159783).
  Long-chain acyl-CoA => Long-chain fatty acid. Long-chain acyl-CoA + H2O <=> Long-chain fatty acid + CoA (R09450, EC 3.1.2.2). Catalysed by acyl-coenzyme A thioesterase 1/2/4: 114146464, acot20, 114146467, 114146469, 114149730, 114158829, 114161226; acyl-coenzyme A thioesterase THEM4: them4 (114142257); acyl-coenzyme A thioesterase 7: acot7.

[Modules complete in this genome]
  Fatty acid elongation in endoplasmic reticulum (M00415)
  Fatty acid elongation in mitochondria (M00085)
